Valine, leucine, and isoleucine metabolism in Sellimonas intestinalis BR72
Subsystem of AGORA2 Sellimonas intestinalis BR72, a genome-scale metabolic model of Sellimonas intestinalis BR72, version 2.01. It holds 19 reactions and 12 genes.

reaction | equation | compartment | EC | gene rule | PMID
23DHMPO: (R)-2,3-Dihydroxy-3-methylpentanoate:NADP+ oxidoreductase | (R)-2,3-Dihydroxy-3-methylpentanoate + Nicotinamide adenine dinucleotide phosphate <-> (R)-3-Hydroxy-3-methyl-2-oxopentanoate + proton + Nicotinamide adenine dinucleotide phosphate - reduced | cytosol | 1.1.1.86 | AOA56_RS05425 | -
2AHBUTI: (S)-2-Aceto-2-hydroxybutanoate isomerase | (S)-2-Aceto-2-hydroxybutanoate <-> (R)-3-Hydroxy-3-methyl-2-oxopentanoate | cytosol | 1.1.1.86, 5.4.99.3 | AOA56_RS05425 | -
DHAD1: dihydroxy-acid dehydratase (2,3-dihydroxy-3-methylbutanoate) | (R)-2,3-Dihydroxy-3-methylbutanoate -> 3-methyl-2-oxobutanoate + Water | cytosol | 4.2.1.9 | AOA56_RS02520 or AOA56_RS00730 | -
3MOBS: 3-methyl-2-oxobutanoate synthase | 3-Carboxy-3-hydroxy-4-methylpentanoate + Coenzyme A + proton <-> 3-methyl-2-oxobutanoate + Acetyl-CoA + Water | cytosol | 2.3.3.13, 4.1.3.12 | AOA56_RS10215 | -
VALTA: Valine Transaminase | 2-Oxoglutarate + L-valine <-> 3-methyl-2-oxobutanoate + L-glutamate | cytosol | 2.6.1.42, 2.6.1.6 | AOA56_RS01600 | -
ILETA: Isoleucine Transaminase | 2-Oxoglutarate + L-isoleucine <-> 3-methyl-2-oxopentanoate + L-glutamate | cytosol | 2.6.1.42 | AOA56_RS01600 | -
OIVD3: 2-oxoisovalerate dehydrogenase (acylating; 3-methyl-2-oxopentanoate) | 3-methyl-2-oxopentanoate + Coenzyme A + Nicotinamide adenine dinucleotide -> 2-methylbutanoyl-CoA(4-) + Carbon dioxide + Nicotinamide adenine dinucleotide - reduced | cytosol | 1.2.1.25 | - | -
LEUTA: Leucine Transaminase | 2-Oxoglutarate + L-leucine <-> 4-methyl-2-oxopentanoate + L-glutamate | cytosol | 2.6.1.42, 2.6.1.6, 2.6.1.67 | AOA56_RS01600 | -
OIVD1r: 2-oxoisovalerate dehydrogenase (acylating; 4-methyl-2-oxopentaoate) | 4-methyl-2-oxopentanoate + Coenzyme A + Nicotinamide adenine dinucleotide <-> Carbon dioxide + Isovaleryl-CoA + Nicotinamide adenine dinucleotide - reduced | cytosol | 1.2.1.25 | - | -
DHAD2: Dihydroxy-acid dehydratase (2,3-dihydroxy-3-methylpentanoate) | (R)-2,3-Dihydroxy-3-methylpentanoate -> 3-methyl-2-oxopentanoate + Water | cytosol | 4.2.1.9 | AOA56_RS00730 or AOA56_RS02520 | -
IPMDr: 3-isopropylmalate dehydrogenase (EC 1.1.1.85) | 3-Carboxy-2-hydroxy-4-methylpentanoate + Nicotinamide adenine dinucleotide <-> 3-Carboxy-4-methyl-2-oxopentanoate + proton + Nicotinamide adenine dinucleotide - reduced | cytosol | 1.1.1.85 | AOA56_RS02515 | -
IPPMIa: 3-isopropylmalate dehydratase | 3-Carboxy-2-hydroxy-4-methylpentanoate <-> 2-Isopropylmaleate + Water | cytosol | 4.2.1.33 | AOA56_RS10400 or AOA56_RS10395 or (AOA56_RS10395 and AOA56_RS10400) | -
IPPMIb: 2-isopropylmalate hydratase | 2-Isopropylmaleate + Water <-> 3-Carboxy-3-hydroxy-4-methylpentanoate | cytosol | 4.2.1.33 | AOA56_RS10400 or AOA56_RS10395 or (AOA56_RS10395 and AOA56_RS10400) | -
KARA1: ketol-acid reductoisomerase (2,3-dihydroxy-3-methylbutanoate) | (R)-2,3-Dihydroxy-3-methylbutanoate + Nicotinamide adenine dinucleotide phosphate <-> (S)-2-Acetolactate + proton + Nicotinamide adenine dinucleotide phosphate - reduced | cytosol | 1.1.1.86 | AOA56_RS05425 | -
ACLS_b: 2-Acetolactate pyruvate-lyase (carboxylating) | (S)-2-Acetolactate + Thiamine diphosphate <-> Hydroxy ethyl Thiamin diphosphate + Pyruvate | cytosol | 2.2.1.6 | (AOA56_RS02525 or AOA56_RS01590) and (AOA56_RS01595 or AOA56_RS05420) | -
ACHBPL: (S)-2-Aceto-2-hydroxybutanoate pyruvate-lyase (carboxylating) | 2-Oxobutanoate + Hydroxy ethyl Thiamin diphosphate <-> (S)-2-Aceto-2-hydroxybutanoate + Thiamine diphosphate | cytosol | 2.2.1.6 | (AOA56_RS05420 or AOA56_RS01595) and (AOA56_RS01590 or AOA56_RS02525) | -
ACLS_a: pyruvatethiamin diphosphate acetaldehydetransferase | proton + Pyruvate + Thiamine diphosphate -> Carbon dioxide + Hydroxy ethyl Thiamin diphosphate | cytosol | 2.2.1.6 | (AOA56_RS01590 or AOA56_RS02525) and (AOA56_RS01595 or AOA56_RS05420) | -
ALACI: (S)-2-Acetolactate isomerase | (S)-2-Acetolactate <-> 2-Oxo-3-hydroxyisovalerate | cytosol | 5.4.99.3, 1.1.1.86 | AOA56_RS05425 | -
KARA3: ketol-acid reductoisomerase (2,3-dihydroxy-3-methylbutanoate) | (R)-2,3-Dihydroxy-3-methylbutanoate + Nicotinamide adenine dinucleotide phosphate <-> 2-Oxo-3-hydroxyisovalerate + proton + Nicotinamide adenine dinucleotide phosphate - reduced | cytosol | 1.1.1.86 | AOA56_RS05425 | -